MapMan bin: Phytohormone action > strigolactone > biosynthesis
Species: Cucumis sativus
Database: MapMan bin assignment (MapMan store resource 536)
Identifier: 11.9.1
Parent bin: Phytohormone action > strigolactone
Child terms with annotated genes: Phytohormone action > strigolactone > biosynthesis > carotenoid isomerase (DWARF27) (1); Phytohormone action > strigolactone > biosynthesis > carotenoid cleavage dioxygenase (CCD7) (1); Phytohormone action > strigolactone > biosynthesis > carotenoid cleavage dioxygenase (CCD8) (1); Phytohormone action > strigolactone > biosynthesis > monooxygenase (MAX1) (1); Phytohormone action > strigolactone > biosynthesis > oxidoreductase (LBO) (1)

Phytohormone action > strigolactone > biosynthesis > carotenoid isomerase (DWARF27) (1):
csav3_2g013780

Phytohormone action > strigolactone > biosynthesis > carotenoid cleavage dioxygenase (CCD7) (1):
- csav3_6g008730

Phytohormone action > strigolactone > biosynthesis > carotenoid cleavage dioxygenase (CCD8) (1):
- csav3_2g030870

Phytohormone action > strigolactone > biosynthesis > monooxygenase (MAX1) (1):
- csav3_4g035740

Phytohormone action > strigolactone > biosynthesis > oxidoreductase (LBO) (1):
- csav3_3g014440
